RNA biosynthesis > RNA polymerase II-dependent transcription > transcription co-activation > MEDIATOR complex > head module > component MED19
Aegilops tauschii, MapMan bin assignment (PLAZA 5.0)

Identifier: 15.3.4.4.1.6
Parent bin: RNA biosynthesis > RNA polymerase II-dependent transcription > transcription co-activation > MEDIATOR complex > head module

Genes assigned to this bin (4):
- AET5Gv20204700
- AET5Gv20877100
- AET7Gv21315100
- AET4Gv20649500
